Threonine and Lysine Metabolism in Stigmatella aurantiaca DW4 3 1
Subsystem of EMBL GEMs Stigmatella aurantiaca DW4 3 1, a genome-scale metabolic model of Stigmatella aurantiaca DW4 3 1. It holds 13 reactions and 22 genes.
The model file names no subsystems; reactions are grouped by the subsystem or pathway that their identifiers have in BiGG, VMH, KEGG or MetaCyc, so a group may be only a fragment of its pathway.

1. Aspartate kinase, EC 2.7.2.4
   L-Aspartate + ATP ⇌ 4-Phospho-L-aspartate + ADP  (cytosol)
   Genes: WP_002617099.1 or WP_002619178.1 or WP_013376905.1 or WP_013377739.1

2. Aspartate-semialdehyde dehydrogenase, EC 1.2.1.11
   L-Aspartate 4-semialdehyde + NADP+ + Phosphate ⇌ 4-Phospho-L-aspartate + H+ + NADPH  (cytosol)
   Genes: WP_002613496.1

3. L-allo-threonine dehydrogenase, EC 1.1.1.381
   L-Allo-threonine + NADP+ ⇌ L-2-Amino-3-oxobutanoate + H+ + NADPH  (cytosol)
   Genes: WP_002611338.1 or WP_002611668.1

4. Homoserine dehydrogenase (NADPH), EC 1.1.1.3
   L-Homoserine + NADP+ ⇌ L-Aspartate 4-semialdehyde + H+ + NADPH  (cytosol)
   Genes: WP_013376344.1 or WP_013377739.1

5. Dihydrodipicolinate synthase
   L-Aspartate 4-semialdehyde + Pyruvate → 2,3-Dihydrodipicolinate + H+ + 2 H2O  (cytosol)
   Genes: WP_002610821.1 or WP_081465921.1

6. Dihydrodipicolinate reductase (NADPH), EC 1.3.1.26
   2,3-Dihydrodipicolinate + H+ + NADPH → NADP+ + 2,3,4,5-Tetrahydrodipicolinate  (cytosol)
   Genes: WP_002610781.1 or WP_002613225.1

7. Tetrahydrodipicolinate succinylase, EC 2.3.1.117
   H2O + Succinyl-CoA + 2,3,4,5-Tetrahydrodipicolinate → CoA + N-Succinyl-2-L-amino-6-oxoheptanedioate  (cytosol)
   Genes: WP_013374500.1

8. Succinyldiaminopimelate transaminase, EC 2.6.1.17
   2-Oxoglutarate + N-Succinyl-LL-2,6-diaminoheptanedioate ⇌ L-Glutamate + N-Succinyl-2-L-amino-6-oxoheptanedioate  (cytosol)
   Genes: WP_002616976.1 or WP_002617504.1

9. Homoserine kinase, EC 2.7.1.39
   ATP + L-Homoserine → ADP + H+ + O-Phospho-L-homoserine  (cytosol)
   Genes: WP_002619403.1

10. Threonine synthase, EC 4.2.3.1
   H2O + O-Phospho-L-homoserine → Phosphate + L-Threonine  (cytosol)
   Genes: WP_002617674.1

11. Succinyl-diaminopimelate desuccinylase, EC 3.5.1.18
   H2O + N-Succinyl-LL-2,6-diaminoheptanedioate → LL-2,6-Diaminoheptanedioate + Succinate  (cytosol)
   Genes: WP_002611807.1 or WP_002612718.1 or WP_013374296.1

12. Diaminopimelate epimerase, EC 5.1.1.7
   LL-2,6-Diaminoheptanedioate ⇌ Meso-2,6-Diaminoheptanedioate  (cytosol)
   Genes: WP_002619435.1

13. Diaminopimelate decarboxylase, EC 4.1.1.20
   Meso-2,6-Diaminoheptanedioate + H+ → CO2 + L-Lysine  (cytosol)
   Genes: WP_013377385.1